Propanoate metabolism in unclassified Muribaculaceae (metagenomic species pangenome msp_1272)
Subsystem of Gut microbiome atlas model msp_1272, a genome-scale metabolic model of unclassified Muribaculaceae (metagenomic species pangenome msp_1272). It holds 4 reactions.
The model file names no subsystems; reactions are grouped by the subsystem or pathway that their identifiers have in BiGG, VMH, KEGG or MetaCyc, so a group may be only a fragment of its pathway.

1. acetyl-CoA:phosphate acetyltransferase, EC 2.3.1.8
   Phosphate + H+ + Propionyl-CoA <=> CoA + Propionyl phosphate  (cytosol)

2. Glycerone-phosphate phospho-lyase, EC 4.2.3.3
   Glycerone-phosphate => Phosphate + H+ + 2-Oxopropanal  (cytosol)

3. Acetoacetyl-CoA:acetate CoA-transferase, EC 2.8.3.8
   Acetate + Acetoacetyl-CoA <=> Acetyl-CoA + Acetoacetate  (cytosol)

4. Propanoyl-CoA:(acceptor) 2,3-oxidoreductase, EC 1.3.99.3
   Propionyl-CoA + Electron-transferring flavoprotein <=> Acrylyl-CoA + Reduced electron-transferring flavoprotein  (cytosol)